Organism: Limimaricola cinnabarinus LL-001. Proteins placed by automatic annotation (unreviewed entries).

Sub-pathway: dimethylallyl diphosphate from (2E)-4-hydroxy-3-methylbutenyl diphosphate
Step 1 of 1: 4-hydroxy-3-methylbut-2-enyl diphosphate reductase (EC 1.17.7.4). Genes: ispH (MBELCI_0272, U2YYS5)
  isopentenyl diphosphate + 2 oxidized [2Fe-2S]-[ferredoxin] + H2O = (2E)-4-hydroxy-3-methylbut-2-enyl diphosphate + 2 reduced [2Fe-2S]-[ferredoxin] + 2 H(+) [RHEA:24488]
  dimethylallyl diphosphate + 2 oxidized [2Fe-2S]-[ferredoxin] + H2O = (2E)-4-hydroxy-3-methylbut-2-enyl diphosphate + 2 reduced [2Fe-2S]-[ferredoxin] + 2 H(+) [RHEA:24825]

Sub-pathway: dimethylallyl diphosphate from isopentenyl diphosphate
Step 1 of 1: isopentenyl-diphosphate Delta-isomerase (EC 5.3.3.2). Genes: idi (MBELCI_0313, U2YI00)
  isopentenyl diphosphate = dimethylallyl diphosphate [RHEA:23284]

Pathway: dimethylallyl diphosphate biosynthesis (isoprenoid biosynthesis) in Limimaricola cinnabarinus LL-001.
